Selenocompound metabolism - Paroceanicella profunda
KEGG pathway ppru00450
Organism: Paroceanicella profunda (Prokaryotes > Bacteria > Alphaproteobacteria > Paroceanicella)
Derived from the reference map by orthology, which does not show that the pathway is active here.
Class: Metabolism > Metabolism of other amino acids

Reactions:
- L-Selenocysteine => L-Alanine + Hydrogen selenide. L-Selenocysteine + Reduced acceptor <=> Hydrogen selenide + L-Alanine + Acceptor (R03599, EC 4.4.1.16). Catalysed by cysteine desulfurase / selenocysteine lyase: FDP22_14835, FDP22_19865, FDP22_21640.
- Selenate => Adenylyl selenate. ATP + Selenate <=> Diphosphate + Adenylyl selenate (R04929, EC 2.7.7.4). Catalysed by sulfate adenylyltransferase: FDP22_02880.
- Se-Methyl-L-selenocysteine => Methaneselenol. Se-Methyl-L-selenocysteine + H2O <=> Pyruvate + Ammonia + Methaneselenol (R09366, EC 4.4.1.1). Catalysed by cystathionine gamma-lyase: FDP22_02590.
- L-Selenocystathionine => Selenohomocysteine. L-Selenocystathionine + H2O <=> Selenohomocysteine + Ammonia + Pyruvate (R04941, EC 4.4.1.13). Catalysed by cysteine-S-conjugate beta-lyase: FDP22_10485.
- Selenohomocysteine => L-Selenomethionine. Selenohomocysteine + 5-Methyltetrahydropteroyltri-L-glutamate <=> L-Selenomethionine + Tetrahydropteroyltri-L-glutamate (R09365, EC 2.1.1.13, 2.1.1.14). Catalysed by 5-methyltetrahydrofolate--homocysteine methyltransferase: bmt (FDP22_12925), FDP22_14445; 5-methyltetrahydropteroyltriglutamate--homocysteine methyltransferase: metE (FDP22_07990).
- L-Selenomethionine => Methaneselenol. L-Selenomethionine + H2O <=> Methaneselenol + Ammonia + 2-Oxobutanoate (R04770, EC 4.4.1.1). Catalysed by cystathionine gamma-lyase: FDP22_02590.
- L-Selenomethionine => Selenomethionyl-tRNA(Met). ATP + L-Selenomethionine + tRNA(Met) <=> AMP + Diphosphate + Selenomethionyl-tRNA(Met) (R04773, EC 6.1.1.10). Catalysed by methionyl-tRNA synthetase: FDP22_12110.
- Selenite => Hydrogen selenide. Hydrogen selenide + 3 NADP+ + 3 H2O <=> Selenite + 3 NADPH + 5 H+ (R03596, EC 1.8.1.9). Catalysed by thioredoxin reductase (NADPH): trxB (FDP22_09605), FDP22_20895.
- Methylselenic acid => Methaneselenol. 2 NADPH + 2 H+ + Methylselenic acid <=> 2 NADP+ + 2 H2O + Methaneselenol (R09372, EC 1.8.1.9). Catalysed by thioredoxin reductase (NADPH): trxB, FDP22_20895.
